One subsystem of EMBL GEMs Enterococcus sulfureus ATCC 49903, a genome-scale metabolic model of Enterococcus sulfureus ATCC 49903: 4 reactions and 3 genes.
The model file names no subsystems; reactions are grouped by the subsystem or pathway that their identifiers have in BiGG, VMH, KEGG or MetaCyc, so a group may be only a fragment of its pathway.

1. Nicotinamide ribonucleotide phosphohydrolase, EC 3.1.3.5
   H2O + NMN → Phosphate + N Ribosylnicotinamide C11H15N2O5  (cytosol)
   Genes: WP_016186505.1

2. Purine nucleoside phosphorylase, EC 2.4.2.1
   Phosphate + N Ribosylnicotinamide C11H15N2O5 ⇌ H+ + Nicotinamide + Alpha-D-Ribose 1-phosphate  (cytosol)
   Genes: WP_016186014.1 or WP_016186015.1

3. Nucleotide phosphatase, EC 2.4.2.1
   H+ + Nicotinate + Alpha-D-Ribose 1-phosphate → Phosphate + Nicotinate D-ribonucleoside  (cytosol)

4. Nicotinate D-ribonucleotide synthase (ATP), EC 2.7.1.173
   ATP + Nicotinate D-ribonucleoside → ADP + H+ + Nicotinate D-ribonucleotide  (cytosol)
   Genes: WP_016186505.1

Subsystem: NAD Metabolism